# Protein modification > phosphorylation > protein serine/threonine phosphatase superfamily > PPP Fe-Zn-dependent phosphatase families > PP4-class phosphatase complex > regulatory component PP4R2

Organism: Solanum lycopersicum
Source: MapMan bin assignment (MapMan store resource 539)

Genes assigned to this bin (1):
- LOC101262493 (uncharacterized LOC101262493)

Identifier: 18.4.25.1.3.2
Parent bin: Protein modification > phosphorylation > protein serine/threonine phosphatase superfamily > PPP Fe-Zn-dependent phosphatase families > PP4-class phosphatase complex
